AGORA2 Salmonella enterica subsp enterica serovar Agona str 01 O 05: Zeatin biosynthesis
Organism: Salmonella enterica subsp enterica serovar Agona str 01 O 05
3 reactions and 3 genes.

1. 2-Isopentenyl-diphosphate:ATP delta2-isopentenyltransferase (2IPDPIPT)
   ATP + Dimethylallyl diphosphate + proton <-> Isopentenyladenosine-5-triphosphate + Diphosphate  (cytosol)
   Genes: WP_000764711.1 or SA01_RS11035

2. O-Acetyl-L-serine acetate-lyase (adding N6-substituted adenine) (ASAL)
   O-Acetyl-L-serine + trans-Zeatin <-> Acetate + proton + Lupinate  (cytosol)
   Genes: WP_001109234.1

3. 2-Isopentenyl-diphosphate:ADP delta2-isopentenyltransferase (IPDPIPT)
   ADP + Dimethylallyl diphosphate + proton <-> Isopnetenyladenosine-5-diphosphate + Diphosphate  (cytosol)
   Genes: WP_000764711.1 or SA01_RS11035